Organism: Ardenticatena maritima. Proteins placed by automatic annotation (unreviewed entries).

Sub-pathway: 1,4-dihydroxy-2-naphthoate from chorismate
Step 3 of 7: 2-succinyl-6-hydroxy-2,4-cyclohexadiene-1-carboxylate synthase (EC 4.2.99.20). Genes: menH (ARMA_0218, A0A0M8K537)
  5-enolpyruvoyl-6-hydroxy-2-succinyl-cyclohex-3-ene-1-carboxylate = (1R,6R)-6-hydroxy-2-succinyl-cyclohexa-2,4-diene-1-carboxylate + pyruvate [RHEA:25597]
Step 6 of 7: 1,4-dihydroxy-2-naphthoyl-CoA synthase (EC 4.1.3.36). Genes: menB (ARMA_1648, A0A0M8K7A1)
  2-succinylbenzoyl-CoA + H(+) = 1,4-dihydroxy-2-naphthoyl-CoA + H2O [RHEA:26562]

Pathway: 1,4-dihydroxy-2-naphthoate biosynthesis (quinol/quinone metabolism) in Ardenticatena maritima.
